Organism: Periweissella fabalis. Proteins placed by automatic annotation (unreviewed entries).

Sub-pathway: protein N(6)-(lipoyl)lysine from lipoate
Step 1 of 2: lipoate--protein ligase (EC 6.3.1.20). Genes: HF964_05650 (A0A7X6N377)
  L-lysyl-[lipoyl-carrier protein] + (R)-lipoate + ATP = N(6)-[(R)-lipoyl]-L-lysyl-[lipoyl-carrier protein] + AMP + diphosphate + H(+) [RHEA:49288]

Pathway: protein lipoylation via exogenous pathway (protein modification) in Periweissella fabalis.
